Gut microbiome atlas model msp_0425: Retinol metabolism
Organism: unclassified Clostridiales 6 (metagenomic species pangenome msp_0425)
3 reactions.
The model file names no subsystems; reactions are grouped by the subsystem or pathway that their identifiers have in BiGG, VMH, KEGG or MetaCyc, so a group may be only a fragment of its pathway.

reaction | equation | compartment | EC | gene rule | PMID
rxn01530: Retinol:NAD+ oxidoreductase | NADH + H+ + Retinal => NAD + Retinol | cytosol | 1.1.1.105, 1.1.1.1 | - | -
rxn11890: retinol: NADP+ oxidoreductase | NADPH + H+ + Retinal => NADP + Retinol | cytosol | 1.1.1.-, 1.1.1.300 | - | -
rxn11894 | NADP + 9-cis-Retinol <=> NADPH + H+ + 9-cis-Retinal | cytosol | 1.1.1.- | - | -